3-deoxy-D-manno-octulosonate biosynthesis in Hydrogenophaga borbori

Class: Carbohydrate biosynthesis. Proteins placed by automatic annotation (unreviewed entries).

Sub-pathway: 3-deoxy-D-manno-octulosonate from D-ribulose 5-phosphate
Step 2 of 3: 3-deoxy-8-phosphooctulonate synthase (EC 2.5.1.55). Genes: kdsA (DY262_00250, A0A372ENU5)
  D-arabinose 5-phosphate + phosphoenolpyruvate + H2O = 3-deoxy-alpha-D-manno-2-octulosonate-8-phosphate + phosphate [RHEA:14053]
